Organism: Anaerotignum lactatifermentans DSM 14214. Proteins placed by automatic annotation (unreviewed entries).

Sub-pathway: formate from pyruvate
Step 1 of 1: formate C-acetyltransferase (EC 2.3.1.54). Genes: SAMN02745138_00857 (A0A1M6NGE1)
  formate + acetyl-CoA = pyruvate + CoA [RHEA:11844]

Pathway: pyruvate fermentation (fermentation) in Anaerotignum lactatifermentans DSM 14214.
